A KEGG organism pathway
Organism: Ornithobacterium rhinotracheale DSM 15997 (Prokaryotes > Bacteria > Bacteroidota > Ornithobacterium)
Genes are placed on KEGG's reference pathway by orthology. The organism may not use every step.

Reaction sequence 1
(1) L-Serine => O-Acetyl-L-serine. L-Serine + Acetyl-CoA <=> O-Acetyl-L-serine + CoA (R00586, EC 2.3.1.30). Catalysed by serine O-acetyltransferase: Ornrh_1313.
(2) O-Acetyl-L-serine + Hydrogen sulfide => L-Cysteine. O-Acetyl-L-serine + Hydrogen sulfide <=> L-Cysteine + Acetate (R00897, EC 2.5.1.47). Catalysed by cysteine synthase: Ornrh_1314.

Reaction sequence 2 (genes listed for only part of it)
(1) Sulfate <=> Adenylyl sulfate. ATP + Sulfate <=> Diphosphate + Adenylyl sulfate (R00529, EC 2.7.7.4). Catalysed by sulfate adenylyltransferase subunit 1: Ornrh_1889; sulfate adenylyltransferase subunit 2: Ornrh_1888.
(2) Adenylyl sulfate => 3'-Phosphoadenylyl sulfate. ATP + Adenylyl sulfate <=> ADP + 3'-Phosphoadenylyl sulfate (R00509, EC 2.7.1.25). Catalysed by adenylylsulfate kinase: Ornrh_1887.
(3) 3'-Phosphoadenylyl sulfate => Sulfite. Thioredoxin + 3'-Phosphoadenylyl sulfate <=> Thioredoxin disulfide + Sulfite + Adenosine 3',5'-bisphosphate (R02021, EC 1.8.4.8). Catalysed by phosphoadenosine phosphosulfate reductase: Ornrh_1642.
(4) Sulfite <=> Hydrogen sulfide. Reaction R00858 or R00859. No gene is listed for this step.

Further reactions
* 3'-Phosphoadenylyl sulfate => Adenylyl sulfate. 3'-Phosphoadenylyl sulfate + H2O <=> Adenylyl sulfate + Orthophosphate (R00508, EC 3.1.3.7). Catalysed by 3'(2'), 5'-bisphosphate nucleotidase: Ornrh_0741, Ornrh_1885; bifunctional oligoribonuclease and PAP phosphatase NrnA: Ornrh_0245.

Name of this pathway: Sulfur metabolism - Ornithobacterium rhinotracheale DSM 15997
KEGG pathway orh00920
Class: Metabolism > Energy metabolism

Modules complete in this genome
* Cysteine biosynthesis, serine => cysteine (M00021)
